Organism: Hoylesella shahii DSM 15611 = JCM 12083. Proteins placed by automatic annotation (unreviewed entries).

Member: N-acetylmuramic acid 6-phosphate etherase (EC 4.2.1.126). Genes: murQ (EJ73_01847, A0A318HRQ3)
  N-acetyl-D-muramate 6-phosphate + H2O = N-acetyl-D-glucosamine 6-phosphate + (R)-lactate [RHEA:26410]

Pathway: N-acetylmuramate degradation (amino-sugar metabolism) in Hoylesella shahii DSM 15611 = JCM 12083.
